One subsystem of EMBL GEMs Sporanaerobacter acetigenes DSM 13106, a genome-scale metabolic model of Sporanaerobacter acetigenes DSM 13106: 42 reactions and 11 genes.
The model file names no subsystems; reactions are grouped by the subsystem or pathway that their identifiers have in BiGG, VMH, KEGG or MetaCyc, so a group may be only a fragment of its pathway.

- FAD + Octanoyl-CoA (n-C8:0CoA) <=> FADH2 + Trans-Oct-2-enoyl-CoA in the cytosol. Acyl-CoA dehydrogenase (octanoyl-CoA) (EC 1.3.99.3), no gene assigned.
- (S)-3-Hydroxyoctanoyl-CoA <=> H2O + Trans-Oct-2-enoyl-CoA in the cytosol. 3-hydroxyacyl-CoA dehydratase (3-hydroxyoctanoyl-CoA) (EC 4.2.1.74), encoded by WP_072744647.1.
- Dodecanoyl-CoA (n-C12:0CoA) + FAD => Trans-Dodec-2-enoyl-CoA + FADH2 in the cytosol. Acyl-CoA dehydrogenase (dodecanoyl-CoA) (EC 1.3.99.3), no gene assigned.
- (S)-3-Hydroxydodecanoyl-CoA <=> Trans-Dodec-2-enoyl-CoA + H2O in the cytosol. 3-hydroxyacyl-CoA dehydratase (3-hydroxydodecanoyl-CoA) (EC 4.2.1.74), encoded by WP_072744647.1.
- Tetradecenoyl-CoA (n-C14:1CoA) <=> Trans-Tetradec-2-enoyl-CoA in the cytosol. 3-cis-2-trans-enoyl-CoA isomerase (EC 5.3.3.8), encoded by WP_072742619.1 or WP_072744647.1.
- (S)-3-Hydroxytetradecanoyl-CoA <=> H2O + Trans-Tetradec-2-enoyl-CoA in the cytosol. 3-hydroxyacyl-CoA dehydratase (3-hydroxytetradecanoyl-CoA) (EC 4.2.1.74), encoded by WP_072744647.1.
- Hexadecenoyl-CoA (n-C16:1CoA) <=> Trans-Hexadec-2-enoyl-CoA in the cytosol. 3-cis-2-trans-enoyl-CoA isomerase (EC 5.3.3.8), encoded by WP_072742619.1 or WP_072744647.1.
- FAD + Palmitoyl-CoA (n-C16:0CoA) <=> FADH2 + Trans-Hexadec-2-enoyl-CoA in the cytosol. Acyl-CoA dehydrogenase (hexadecanoyl-CoA) (EC 1.3.99.3), no gene assigned.
- (S)-3-Hydroxyhexadecanoyl-CoA <=> H2O + Trans-Hexadec-2-enoyl-CoA in the cytosol. 3-hydroxyacyl-CoA dehydratase (3-hydroxyhexadecanoyl-CoA) (EC 4.2.1.74), encoded by WP_072744647.1.
- Octadecenoyl-CoA (n-C18:1CoA) <=> Trans-Octadec-2-enoyl-CoA in the cytosol. 3-cis-2-trans-enoyl-CoA isomerase (EC 5.3.3.8), encoded by WP_072742619.1 or WP_072744647.1.
- (S)-3-Hydroxyoctadecanoyl-CoA <=> H2O + Trans-Octadec-2-enoyl-CoA in the cytosol. 3-hydroxyacyl-CoA dehydratase (3-hydroxyoctadecanoyl-CoA) (EC 4.2.1.134), encoded by WP_072744647.1.
- 2 Acetyl-CoA <=> Acetoacetyl-CoA + CoA in the cytosol. Acetyl-CoA C-acetyltransferase (EC 2.3.1.9), encoded by WP_072742764.1.
- Acetoacetyl-CoA + H+ + NADH <=> (S)-3-Hydroxybutanoyl-CoA + NAD+ in the cytosol. 3-hydroxyacyl-CoA dehydrogenase (acetoacetyl-CoA) (EC 1.1.1.35), encoded by WP_072744648.1.
- (S)-3-Hydroxybutanoyl-CoA <=> Crotonoyl-CoA + H2O in the cytosol. 3-hydroxyacyl-CoA dehydratase (3-hydroxybutanoyl-CoA) (EC 4.2.1.55), encoded by WP_072744647.1.
- (S)-3-Hydroxybutanoyl-CoA + NAD+ => Acetoacetyl-CoA + H+ + NADH in the cytosol. 3-hydroxyacyl-CoA dehydrogenase (acetoacetyl-CoA) (EC 1.1.1.35), encoded by WP_072742619.1.
- Acetyl-CoA + Butanoyl-CoA <=> 3-Oxohexanoyl-CoA + CoA in the cytosol. Acetyl-CoA C-acyltransferase (butanoyl-CoA) (r) (EC 2.3.1.9), encoded by WP_072742764.1.
- 3-Oxohexanoyl-CoA + H+ + NADH <=> (S)-3-Hydroxyhexanoyl-CoA + NAD+ in the cytosol. 3-hydroxyacyl-CoA dehydrogenase (3-oxohexanoyl-CoA) (EC 1.1.1.35), encoded by WP_072744648.1.
- (S)-3-Hydroxyhexanoyl-CoA <=> H2O + Trans-Hex-2-enoyl-CoA in the cytosol. 3-hydroxyacyl-CoA dehydratase (3-hydroxyhexanoyl-CoA) (EC 4.2.1.74), encoded by WP_072744647.1.
- (S)-3-Hydroxyhexanoyl-CoA + NAD+ => 3-Oxohexanoyl-CoA + H+ + NADH in the cytosol. 3-hydroxyacyl-CoA dehydrogenase (3-oxohexanoyl-CoA) (EC 1.1.1.35), encoded by WP_072742619.1.
- Acetyl-CoA + Hexanoyl-CoA (n-C6:0CoA) <=> 3-Oxooctanoyl-CoA + CoA in the cytosol. Acetyl-CoA C-acyltransferase (hexanoyl-CoA) (r) (EC 2.3.1.9), no gene assigned.
- 3-Oxooctanoyl-CoA + H+ + NADH <=> (S)-3-Hydroxyoctanoyl-CoA + NAD+ in the cytosol. 3-hydroxyacyl-CoA dehydrogenase (3-oxooctanoyl-CoA) (EC 1.1.1.35), encoded by WP_072744648.1.
- (S)-3-Hydroxyoctanoyl-CoA + NAD+ => 3-Oxooctanoyl-CoA + H+ + NADH in the cytosol. 3-hydroxyacyl-CoA dehydrogenase (3-oxooctanoyl-CoA) (EC 1.1.1.35), encoded by WP_072742619.1.
- Acetyl-CoA + Octanoyl-CoA (n-C8:0CoA) <=> 3-Oxodecanoyl-CoA + CoA in the cytosol. Acetyl-CoA C-acyltransferase (octanoyl-CoA) (r) (EC 2.3.1.9), no gene assigned.
- 3-Oxodecanoyl-CoA + H+ + NADH <=> (S)-3-Hydroxydecanoyl-CoA + NAD+ in the cytosol. 3-hydroxyacyl-CoA dehydrogenase (3-oxodecanoyl-CoA) (EC 1.1.1.35), encoded by WP_072744648.1.
- (S)-3-Hydroxydecanoyl-CoA <=> Trans-Dec-2-enoyl-CoA + H2O in the cytosol. 3-hydroxyacyl-CoA dehydratase (3-hydroxydecanoyl-CoA) (EC 4.2.1.74), encoded by WP_072744647.1.
- (S)-3-Hydroxydecanoyl-CoA + NAD+ => 3-Oxodecanoyl-CoA + H+ + NADH in the cytosol. 3-hydroxyacyl-CoA dehydrogenase (3-oxodecanoyl-CoA) (EC 1.1.1.35), encoded by WP_072742619.1.
- Acetyl-CoA + Tetradecanoyl-CoA (n-C14:0CoA) <=> 3-Oxohexadecanoyl-CoA + CoA in the cytosol. Acetyl-CoA C-acyltransferase (tetradecanoyl-CoA) (r) (EC 2.3.1.9), no gene assigned.
- 3-Oxohexadecanoyl-CoA + H+ + NADH <=> (S)-3-Hydroxyhexadecanoyl-CoA + NAD+ in the cytosol. 3-hydroxyacyl-CoA dehydrogenase (3-oxohexadecanoyl-CoA) (EC 1.1.1.35), encoded by WP_072744648.1.
- (S)-3-Hydroxyhexadecanoyl-CoA + NAD+ => 3-Oxohexadecanoyl-CoA + H+ + NADH in the cytosol. 3-hydroxyacyl-CoA dehydrogenase (3-oxohexadecanoyl-CoA) (EC 1.1.1.35), encoded by WP_072742619.1.
- 3-Oxooctadecanoyl-CoA + CoA <=> Acetyl-CoA + Palmitoyl-CoA (n-C16:0CoA) in the cytosol. Acetyl-CoA acyltransferase (hexadecanoyl-CoA), (r), no gene assigned.
- Acetyl-CoA + ATP + Bicarbonate => ADP + H+ + Malonyl-CoA + Phosphate in the cytosol. Acetyl-CoA carboxylase (EC 6.4.1.2), encoded by WP_072744673.1 and WP_072744674.1.
- Acyl carrier protein + Malonyl-CoA <=> CoA + Malonyl-[acyl-carrier protein] in the cytosol. Malonyl-CoA-ACP transacylase (EC 2.3.1.86), encoded by WP_072744253.1 and WP_072744550.1.
- Acetyl-ACP + H+ + Malonyl-[acyl-carrier protein] => Acyl carrier protein + Acetoacetyl-ACP + CO2 in the cytosol. Beta-ketoacyl-ACP synthase (EC 2.3.1.86), encoded by WP_072743795.1 or WP_072744251.1 or WP_072744255.1.
- Acyl carrier protein + Acetyl-CoA <=> Acetyl-ACP + CoA in the cytosol. Acetyl-CoA ACP transacylase (EC 2.3.1.86), encoded by WP_072743795.1 or WP_072744251.1 or WP_072744255.1.
- Acetyl-CoA + H+ + Malonyl-[acyl-carrier protein] => Acetoacetyl-ACP + CO2 + CoA in the cytosol. Beta-ketoacyl-ACP synthase (2) (EC 2.3.1.180), encoded by WP_072744251.1 or WP_072744255.1.
- H+ + Malonyl-[acyl-carrier protein] => Acetyl-ACP + CO2 in the cytosol. Malonyl-ACP decarboxylase (EC 4.1.1.87), encoded by WP_072744251.1 or WP_072744255.1.
- 3-Oxododecanoyl-CoA + H+ + NADH <=> (S)-3-Hydroxydodecanoyl-CoA + NAD+ in the cytosol. 3-hydroxyacyl-CoA dehydrogenase (3-oxododecanoyl-CoA) (EC 1.1.1.35), encoded by WP_072744648.1.
- (S)-3-Hydroxydodecanoyl-CoA + NAD+ => 3-Oxododecanoyl-CoA + H+ + NADH in the cytosol. 3-hydroxyacyl-CoA dehydrogenase (3-oxododecanoyl-CoA) (EC 1.1.1.35), encoded by WP_072742619.1.
- 3-Oxotetradecanoyl-CoA + H+ + NADH <=> (S)-3-Hydroxytetradecanoyl-CoA + NAD+ in the cytosol. 3-hydroxyacyl-CoA dehydrogenase (3-oxotetradecanoyl-CoA) (EC 1.1.1.35), encoded by WP_072744648.1.
- (S)-3-Hydroxytetradecanoyl-CoA + NAD+ => 3-Oxotetradecanoyl-CoA + H+ + NADH in the cytosol. 3-hydroxyacyl-CoA dehydrogenase (3-oxotetradecanoyl-CoA) (EC 1.1.1.35), encoded by WP_072742619.1.
- 3-Oxooctadecanoyl-CoA + H+ + NADH <=> (S)-3-Hydroxyoctadecanoyl-CoA + NAD+ in the cytosol. 3-hydroxyacyl-CoA dehydrogenase (3-oxooctadecanoyl-CoA), peroxisomal (EC 1.1.1.35), encoded by WP_072744648.1.
- (S)-3-Hydroxyoctadecanoyl-CoA + NAD+ => 3-Oxooctadecanoyl-CoA + H+ + NADH in the cytosol. 3-hydroxyacyl-CoA dehydrogenase (3-oxooctadecanoyl-CoA) (EC 1.1.1.35), encoded by WP_072742619.1.

Subsystem: Membrane Lipid Metabolism